Organism: Pseudolysobacter antarcticus. Proteins placed by automatic annotation (unreviewed entries).

Sub-pathway: D-ribose 5-phosphate from beta-D-ribopyranose
Step 2 of 2: ribokinase (EC 2.7.1.15). Genes: rbsK (ELE36_16855, A0A411HN39)
  D-ribose + ATP = D-ribose 5-phosphate + ADP + H(+) [RHEA:13697]

Pathway: D-ribose degradation (carbohydrate metabolism) in Pseudolysobacter antarcticus.
